# Purine metabolism - Halosquirtibacter xylanolyticus
KEGG pathway hxy00230
Organism: Halosquirtibacter xylanolyticus (Prokaryotes > Bacteria > Bacteroidota > Halosquirtibacter)
Projected from a reference pathway through KEGG orthologs, so not all of it need apply to this organism.
Only part of this genome's gene assignments is listed here.
Class: Metabolism > Nucleotide metabolism

[Guanine ribonucleotide biosynthesis, IMP => GDP,GTP (module M00050, complete in this genome)]
1. IMP => Xanthosine 5'-phosphate. IMP + NAD+ + H2O <=> Xanthosine 5'-phosphate + NADH + H+ (R01130, EC 1.1.1.205). Catalysed by IMP dehydrogenase: guaB (K5X82_15935).
2. Xanthosine 5'-phosphate => GMP. ATP + Xanthosine 5'-phosphate + Ammonia <=> AMP + Diphosphate + GMP (R01230, EC 6.3.5.2). Catalysed by GMP synthase (glutamine-hydrolysing): guaA (K5X82_05695). Alternatively: ATP + Xanthosine 5'-phosphate + L-Glutamine + H2O <=> AMP + Diphosphate + GMP + L-Glutamate (R01231, EC 6.3.5.2). Catalysed by GMP synthase (glutamine-hydrolysing): guaA.
3. GMP <=> GDP. ATP + GMP <=> ADP + GDP (R00332, EC 2.7.4.8). Catalysed by guanylate kinase: gmk (K5X82_17335).
4. GDP <=> GTP. ATP + GDP <=> ADP + GTP (R00330, EC 2.7.4.6). Catalysed by nucleoside-diphosphate kinase: ndk (K5X82_02390).

[Adenine ribonucleotide biosynthesis, IMP => ADP,ATP (module M00049, complete in this genome)]
1. IMP => N6-(1,2-Dicarboxyethyl)-AMP. Reaction R01135.
2. N6-(1,2-Dicarboxyethyl)-AMP => AMP. N6-(1,2-Dicarboxyethyl)-AMP <=> Fumarate + AMP (R01083, EC 4.3.2.2). Catalysed by adenylosuccinate lyase: purB (K5X82_14460).
3. AMP <=> ADP. Reaction R00127 or R00333.
4. ADP <=> ATP. ATP + NDP <=> ADP + Nucleoside triphosphate (R00331, EC 2.7.4.6). Catalysed by nucleoside-diphosphate kinase: ndk.

[Deoxyribonucleotide biosynthesis, ADP/GDP/CDP/UDP => dATP/dGTP/dCTP/dUTP (module M00053, partly present)]
1. ADP => dADP. dADP + Thioredoxin disulfide + H2O <=> Thioredoxin + ADP (R02017, EC 1.17.4.1). Catalysed by ribonucleoside-diphosphate reductase beta chain: nrdB (K5X82_09685).
2. dADP <=> dATP. ATP + dADP <=> ADP + dATP (R01137, EC 2.7.4.6). Catalysed by nucleoside-diphosphate kinase: ndk.
3. New starting compound: GDP => dGDP. dGDP + Thioredoxin disulfide + H2O <=> GDP + Thioredoxin (R02019, EC 1.17.4.1). Catalysed by ribonucleoside-diphosphate reductase beta chain: nrdB.
4. dGDP <=> dGTP. ATP + dGDP <=> ADP + dGTP (R01857, EC 2.7.4.6). Catalysed by nucleoside-diphosphate kinase: ndk.
5. New starting compound: CDP => dCDP. dCDP + Thioredoxin disulfide + H2O <=> Thioredoxin + CDP (R02024, EC 1.17.4.1). Catalysed by ribonucleoside-diphosphate reductase beta chain: nrdB.
6. dCDP => dCTP. ATP + dCDP <=> ADP + dCTP (R02326, EC 2.7.4.6). Catalysed by nucleoside-diphosphate kinase: ndk.
7. New starting compound: UDP => dUDP. dUDP + Thioredoxin disulfide + H2O <=> Thioredoxin + UDP (R02018, EC 1.17.4.1). Catalysed by ribonucleoside-diphosphate reductase beta chain: nrdB.
8. dUDP => dUTP. ATP + dUDP <=> ADP + dUTP (R02331, EC 2.7.4.6). Catalysed by nucleoside-diphosphate kinase: ndk.

[Guanine ribonucleotide degradation, GMP => Urate (module M00959, partly present)]
1. GMP => Guanosine. GMP + H2O <=> Guanosine + Orthophosphate (R01227, EC 3.1.3.5). Catalysed by 5'/3'-nucleotidase: surE (K5X82_08570).
2. Guanosine <=> Guanine. Guanosine + Orthophosphate <=> Guanine + alpha-D-Ribose 1-phosphate (R02147, EC 2.4.2.1). Catalysed by purine-nucleoside phosphorylase: deoD (K5X82_13885).
3. Guanine => Xanthine. Reaction R01676.
4. Xanthine => Urate. Reaction R02103 or R02107.

[Further reactions]
5-Phosphoribosylamine => 5'-Phosphoribosylglycinamide. ATP + 5-Phosphoribosylamine + Glycine <=> ADP + Orthophosphate + 5'-Phosphoribosylglycinamide (R04144, EC 6.3.4.13). Catalysed by phosphoribosylamine---glycine ligase: purD (K5X82_13305).
5'-Phosphoribosyl-N-formylglycinamide => 2-(Formamido)-N1-(5'-phosphoribosyl)acetamidine. ATP + 5'-Phosphoribosyl-N-formylglycinamide + L-Glutamine + H2O <=> ADP + Orthophosphate + 2-(Formamido)-N1-(5'-phosphoribosyl)acetamidine + L-Glutamate (R04463, EC 6.3.5.3). Catalysed by phosphoribosylformylglycinamidine synthase: purL (K5X82_00545).
5-Carboxyamino-1-(5-phospho-D-ribosyl)imidazole <=> 1-(5-Phospho-D-ribosyl)-5-amino-4-imidazolecarboxylate (R07405, EC 5.4.99.18). Catalysed by 5-(carboxyamino)imidazole ribonucleotide mutase: purE (K5X82_14355).
1-(5'-Phosphoribosyl)-5-amino-4-(N-succinocarboxamide)-imidazole <=> 1-(5'-Phosphoribosyl)-5-amino-4-imidazolecarboxamide. 1-(5'-Phosphoribosyl)-5-amino-4-(N-succinocarboxamide)-imidazole <=> Fumarate + 1-(5'-Phosphoribosyl)-5-amino-4-imidazolecarboxamide (R04559, EC 4.3.2.2). Catalysed by adenylosuccinate lyase: purB.
1-(5'-Phosphoribosyl)-5-amino-4-imidazolecarboxamide => 1-(5'-Phosphoribosyl)-5-formamido-4-imidazolecarboxamide. 10-Formyltetrahydrofolate + 1-(5'-Phosphoribosyl)-5-amino-4-imidazolecarboxamide <=> Tetrahydrofolate + 1-(5'-Phosphoribosyl)-5-formamido-4-imidazolecarboxamide (R04560, EC 2.1.2.3). Catalysed by phosphoribosylaminoimidazolecarboxamide formyltransferase / IMP cyclohydrolase: purH (K5X82_15210).
1-(5'-Phosphoribosyl)-5-formamido-4-imidazolecarboxamide <=> IMP. IMP + H2O <=> 1-(5'-Phosphoribosyl)-5-formamido-4-imidazolecarboxamide (R01127, EC 3.5.4.10). Catalysed by phosphoribosylaminoimidazolecarboxamide formyltransferase / IMP cyclohydrolase: purH.
IMP => Inosine. IMP + H2O <=> Inosine + Orthophosphate (R01126, EC 3.1.3.5). Catalysed by 5'/3'-nucleotidase: surE.
AMP => Adenosine. AMP + H2O <=> Adenosine + Orthophosphate (R00183, EC 3.1.3.5). Catalysed by 5'/3'-nucleotidase: surE.
Inosine <=> Hypoxanthine. Inosine + Orthophosphate <=> Hypoxanthine + alpha-D-Ribose 1-phosphate (R01863, EC 2.4.2.1). Catalysed by purine-nucleoside phosphorylase: deoD.
Hypoxanthine => IMP. IMP + Diphosphate <=> Hypoxanthine + 5-Phospho-alpha-D-ribose 1-diphosphate (R01132, EC 2.4.2.8). Catalysed by hypoxanthine phosphoribosyltransferase: hpt (K5X82_14360).
Adenine <=> Deoxyadenosine. Deoxyadenosine + Orthophosphate <=> Adenine + 2-Deoxy-D-ribose 1-phosphate (R02557, EC 2.4.2.1). Catalysed by purine-nucleoside phosphorylase: deoD.
Deoxyadenosine => dAMP. ATP + Deoxyadenosine <=> ADP + dAMP (R02089, EC 2.7.1.76). Catalysed by deoxyadenosine/deoxycytidine kinase: K5X82_10885.
dAMP <=> Deoxyadenosine. dAMP + H2O <=> Deoxyadenosine + Orthophosphate (R02088, EC 3.1.3.5). Catalysed by 5'/3'-nucleotidase: surE.
Deoxyinosine <=> Hypoxanthine. Deoxyinosine + Orthophosphate <=> Hypoxanthine + 2-Deoxy-D-ribose 1-phosphate (R02748, EC 2.4.2.1). Catalysed by purine-nucleoside phosphorylase: deoD.
Adenosine <=> Adenine. Adenosine + Orthophosphate <=> Adenine + alpha-D-Ribose 1-phosphate (R01561, EC 2.4.2.1). Catalysed by purine-nucleoside phosphorylase: deoD.
Xanthine => Xanthosine 5'-phosphate. Xanthosine 5'-phosphate + Diphosphate <=> Xanthine + 5-Phospho-alpha-D-ribose 1-diphosphate (R02142, EC 2.4.2.8). Catalysed by hypoxanthine phosphoribosyltransferase: hpt.
Xanthosine 5'-phosphate => Xanthosine. Xanthosine 5'-phosphate + H2O <=> Xanthosine + Orthophosphate (R02719, EC 3.1.3.5). Catalysed by 5'/3'-nucleotidase: surE.
Xanthosine <=> Xanthine. Xanthosine + Orthophosphate <=> Xanthine + alpha-D-Ribose 1-phosphate (R02297, EC 2.4.2.1). Catalysed by purine-nucleoside phosphorylase: deoD.
Guanine => GMP. GMP + Diphosphate <=> Guanine + 5-Phospho-alpha-D-ribose 1-diphosphate (R01229, EC 2.4.2.8). Catalysed by hypoxanthine phosphoribosyltransferase: hpt.
dGMP <=> Deoxyguanosine. dGMP + H2O <=> Deoxyguanosine + Orthophosphate (R01968, EC 3.1.3.5). Catalysed by 5'/3'-nucleotidase: surE.
dGMP <=> dGDP. ATP + dGMP <=> ADP + dGDP (R02090, EC 2.7.4.8). Catalysed by guanylate kinase: gmk.
N6-Succino-2-amino-2'-deoxyadenylate => dZMP. N6-Succino-2-amino-2'-deoxyadenylate <=> dZMP + Fumarate (R12851, EC 4.3.2.2). Catalysed by adenylosuccinate lyase: purB.
dZMP => dZDP. dZMP + ATP <=> dZDP + ADP (R12852, EC 2.7.4.8). Catalysed by guanylate kinase: gmk.
dZDP => dZTP. dZDP + ATP <=> dZTP + ADP (R12853, EC 2.7.4.6). Catalysed by nucleoside-diphosphate kinase: ndk.
Deoxyguanosine <=> Guanine. Deoxyguanosine + Orthophosphate <=> Guanine + 2-Deoxy-D-ribose 1-phosphate (R01969, EC 2.4.2.1). Catalysed by purine-nucleoside phosphorylase: deoD.
dGTP => Deoxyguanosine. dGTP + H2O <=> Deoxyguanosine + Triphosphate (R01856, EC 3.1.5.1). Catalysed by dGTPase: K5X82_13360.
IDP <=> ITP. ATP + IDP <=> ADP + ITP (R00722, EC 2.7.4.6). Catalysed by nucleoside-diphosphate kinase: ndk.
ADP-ribose => D-Ribose 5-phosphate. ADP-ribose + H2O <=> AMP + D-Ribose 5-phosphate (R01054, EC 3.6.1.13, 3.6.1.-). Catalysed by ADP-ribose diphosphatase: K5X82_16235.
dIDP <=> dITP. ATP + dIDP <=> ADP + dITP (R03530, EC 2.7.4.6). Catalysed by nucleoside-diphosphate kinase: ndk.
3'-AMP => Adenosine. 3'-AMP + H2O <=> Adenosine + Orthophosphate (R01562, EC 3.1.3.6). Catalysed by 5'/3'-nucleotidase: surE.
Guanosine 3'-phosphate => Guanosine. Guanosine 3'-phosphate + H2O <=> Guanosine + Orthophosphate (R02148, EC 3.1.3.6). Catalysed by 5'/3'-nucleotidase: surE.
Sulfate => Adenylyl sulfate. ATP + Sulfate <=> Diphosphate + Adenylyl sulfate (R00529, EC 2.7.7.4). Catalysed by sulfate adenylyltransferase subunit 2: cysD (K5X82_06185).

[Modules complete in this genome]
Adenine ribonucleotide biosynthesis, IMP => ADP,ATP (M00049)
Guanine ribonucleotide biosynthesis, IMP => GDP,GTP (M00050)
